Organism: Methyloligella halotolerans. Proteins placed by automatic annotation (unreviewed entries).

Sub-pathway: dUMP from dCTP (dUTP route)
Step 2 of 2: dUTP diphosphatase (EC 3.6.1.23). Genes: dut (A7A08_02744, A0A1E2RVR7)
  dUTP + H2O = dUMP + diphosphate + H(+) [RHEA:10248]

Pathway: dUMP biosynthesis (pyrimidine metabolism) in Methyloligella halotolerans.
